Myo-inositol degradation into D-glucuronate in Brassica napus

Class: Polyol metabolism. Proteins placed by automatic annotation (unreviewed entries).

Sub-pathway: D-glucuronate from myo-inositol
Step 1 of 1: inositol oxygenase (EC 1.13.99.1). Genes: BnaA02g08540D (GSBRNA2T00012920001, A0A078G5R3), BnaA07g00980D (GSBRNA2T00059432001, A0A078HEM8), BnaC02g12100D (GSBRNA2T00073693001, A0A078HWN3), BnaA03g47910D (GSBRNA2T00075294001, A0A078I0Y6), BnaA09g10050D (GSBRNA2T00091622001, A0A078ICU6), BnaC05g49660D (GSBRNA2T00045714001, A0A078JFB1), BnaAnng22250D (GSBRNA2T00053646001, A0A078JFR4)
  myo-inositol + O2 = D-glucuronate + H2O + H(+) [RHEA:23696]

Not placed at a step:
Other members. Genes: BnaA01g23900D (GSBRNA2T00058567001, A0A078HCM6)
